One subsystem of EMBL GEMs Rubellimicrobium thermophilum DSM 16684, a genome-scale metabolic model of Rubellimicrobium thermophilum DSM 16684: 6 reactions and 4 genes.
The model file names no subsystems; reactions are grouped by the subsystem or pathway that their identifiers have in BiGG, VMH, KEGG or MetaCyc, so a group may be only a fragment of its pathway.

1. Aldehyde dehydrogenase  propanal  NAD
   H2O + Nicotinamide adenine dinucleotide + Propanal => 2 H+ + Nicotinamide adenine dinucleotide - reduced + Propionate (n-C3:0)  (cytosol)
   Genes: WP_021098724.1

2. Glyoxalate carboligase, EC 4.1.1.47
   2 Glyoxylate + H+ => CO2 + 2 Hydroxy 3 oxopropanoate  (cytosol)

3. 2 hydroxy 3 oxopropionate reductase  NAD, EC 1.1.1, 1.1.1.60
   (R)-Glycerate + Nicotinamide adenine dinucleotide <=> H+ + Nicotinamide adenine dinucleotide - reduced + 2 Hydroxy 3 oxopropanoate  (cytosol)
   Genes: WP_021097066.1

4. Alpha N arabinofuranosidase
   3 H2O + Alpha L Arabinan => 3 L-Arabinose  (extracellular space)
   Genes: WP_021096308.1

5. Methyl cis aconitase
   2-Methylcitrate <=> Methylisocitrate  (cytosol)

6. Maltodextrin glucosidase  dextrin
   2 H2O + Dextrin => 2 D-Glucose  (cytosol)
   Genes: WP_021098080.1

Subsystem: Carbohydrates and related molecules